Organism: Thermophagus xiamenensis. Proteins placed by automatic annotation (unreviewed entries).

Sub-pathway: protein N(6)-(lipoyl)lysine from octanoyl-[acyl-carrier-protein]
Step 1 of 2: lipoyl(octanoyl) transferase (EC 2.3.1.181). Genes: lipB (SAMN05444380_101149, A0A1I1UP50)
  octanoyl-[ACP] + L-lysyl-[protein] = N(6)-octanoyl-L-lysyl-[protein] + holo-[ACP] + H(+) [RHEA:17665]
Step 2 of 2: lipoyl synthase (EC 2.8.1.8). Genes: lipA (SAMN05444380_101150, A0A1I1UPF0)
  [[Fe-S] cluster scaffold protein carrying a second [4Fe-4S](2+) cluster] + N(6)-octanoyl-L-lysyl-[protein] + 2 oxidized [2Fe-2S]-[ferredoxin] + 2 S-adenosyl-L-methionine + 4 H(+) = [[Fe-S] cluster scaffold protein] + N(6)-[(R)-dihydrolipoyl]-L-lysyl-[protein] + 4 Fe(3+) + 2 hydrogen sulfide + 2 5'-deoxyadenosine + 2 L-methionine + 2 reduced [2Fe-2S]-[ferredoxin] [RHEA:16585]

Pathway: protein lipoylation via endogenous pathway (protein modification) in Thermophagus xiamenensis.
